IMP biosynthesis via salvage pathway in Nicotiana attenuata

Class: Purine metabolism. Proteins placed by automatic annotation (unreviewed entries).

Sub-pathway: IMP from AMP
Step 1 of 1: AMP deaminase (EC 3.5.4.6). Genes: AMPD_0 (A4A49_33776, A0A1J6KJB1), AMPD_1 (A4A49_04521, A0A314L5L1)
  AMP + H2O + H(+) = IMP + NH4(+) [RHEA:14777]

Sub-pathway: IMP from hypoxanthine
Step 1 of 1: hypoxanthine phosphoribosyltransferase (EC 2.4.2.8). Genes: A4A49_10006 (A0A314L240)
  IMP + diphosphate = hypoxanthine + 5-phospho-alpha-D-ribose 1-diphosphate [RHEA:17973]
